Pavir.6KG413400 targets
Panicum virgatum, PlantRegMap

Genes with the motif in their promoter (953):
Pavir.1KG250700, Pavir.1NG038700, Pavir.5NG270600, Pavir.3KG290000, Pavir.2NG528500, Pavir.9KG527400, Pavir.7NG295800, Pavir.8NG166000, Pavir.5KG288100, Pavir.3KG078700, Pavir.1KG417300, Pavir.7KG150300, Pavir.9NG123300, Pavir.5KG750500, Pavir.2NG343300, Pavir.8NG320000, Pavir.7NG291200, Pavir.4KG409000, Pavir.2NG018000, Pavir.5NG055600, Pavir.9KG026400, Pavir.3KG492700, Pavir.4KG166200, Pavir.4NG215900, Pavir.7KG024600,
Pavir.9NG371100, Pavir.8KG052100, Pavir.J000500, Pavir.2NG296400, Pavir.1KG377100, Pavir.1KG328800, Pavir.8KG286300, Pavir.J580700, Pavir.2NG459400, Pavir.9KG142000, Pavir.J157500, Pavir.5NG071500, Pavir.J359300, Pavir.8KG374100, Pavir.5NG298100, Pavir.3KG524000, Pavir.3NG078600, Pavir.2KG552800, Pavir.5KG193600, Pavir.2NG479200, Pavir.7NG194200, Pavir.1KG149300, Pavir.5KG713800, Pavir.6KG326800, Pavir.5NG513200,
Pavir.4KG077800, Pavir.1KG099300, Pavir.4KG409100, Pavir.2NG598300, Pavir.6NG348100, Pavir.3NG155500, Pavir.4NG172900, Pavir.3KG079100, Pavir.9KG282000, Pavir.5NG181000, Pavir.8NG333600, Pavir.1KG310500, Pavir.9KG095200, Pavir.9NG297100, Pavir.8KG043200, Pavir.J318200, Pavir.2KG352600, Pavir.2KG579200, Pavir.5NG107300, Pavir.3NG282900, Pavir.9NG472800, Pavir.3KG515500, Pavir.4NG119700, Pavir.5KG666800, Pavir.1NG113800,
Pavir.4KG135100, Pavir.7KG022000, Pavir.2NG316300, Pavir.2KG030100, Pavir.9NG350500, Pavir.2KG160200, Pavir.8KG125100, Pavir.J055000, Pavir.2KG370100, Pavir.9KG231900, Pavir.9NG765000, Pavir.3KG147300, Pavir.9NG545800, Pavir.2NG311700, Pavir.7KG256300, Pavir.6NG088300, Pavir.6KG193200, Pavir.5NG541100, Pavir.5KG584100, Pavir.8KG096100, Pavir.1NG145600, Pavir.J366100, Pavir.1KG112000, Pavir.3KG163100, Pavir.7KG044900,
Pavir.8NG105500, Pavir.3KG276500, Pavir.6KG195800, Pavir.5NG005800, Pavir.1KG314500, Pavir.4NG076400, Pavir.3NG135100, Pavir.J167400, Pavir.3NG058000, Pavir.1KG126600, Pavir.8NG265000, Pavir.1NG031700, Pavir.3KG565100, Pavir.1KG540100, Pavir.2KG134300, Pavir.4NG022900, Pavir.6KG024800, Pavir.6KG067600, Pavir.6KG056500, Pavir.3KG522500, Pavir.4KG371200, Pavir.7KG033400, Pavir.9KG062000, Pavir.4NG122700, Pavir.1KG112600,
Pavir.7KG038400, Pavir.6KG161800, Pavir.5NG601800, Pavir.J584700, Pavir.7NG093600, Pavir.7KG047300, Pavir.2KG119000, Pavir.5NG208000, Pavir.5KG568000, Pavir.4KG151700, Pavir.6KG335600, Pavir.7KG345900, Pavir.2KG220200, Pavir.6KG315100, Pavir.9KG197000, Pavir.5KG441800, Pavir.5NG151800, Pavir.2KG216900, Pavir.9NG656700, Pavir.1NG111800, Pavir.1NG311300, Pavir.8KG062300, Pavir.4KG101400, Pavir.9KG353100, Pavir.1NG432100,
Pavir.3KG038900, Pavir.8NG348700, Pavir.3NG047700, Pavir.5KG240300, Pavir.6NG095300, Pavir.1NG407400, Pavir.8KG393800, Pavir.5KG506000, Pavir.5NG367400, Pavir.1NG051300, Pavir.5NG253200, Pavir.9KG569300, Pavir.6KG228700, Pavir.2NG369500, Pavir.1NG453400, Pavir.3NG209300, Pavir.2NG215000, Pavir.5KG626800, Pavir.6NG264900, Pavir.2KG238800, Pavir.5NG604500, Pavir.5KG154200, Pavir.J651200, Pavir.3KG368400, Pavir.5KG740300,
Pavir.7KG425700, Pavir.5KG391600, Pavir.5KG287400, Pavir.8NG068600, Pavir.J250300, Pavir.7KG405900, Pavir.9NG387500, Pavir.4NG253900, Pavir.9KG376900, Pavir.9NG413000, Pavir.5KG282200, Pavir.9KG057900, Pavir.3NG070500, Pavir.3KG387100, Pavir.4KG325700, Pavir.6NG222900, Pavir.2NG415500, Pavir.2NG500300, Pavir.2NG279500, Pavir.7NG411100, Pavir.9NG214700, Pavir.1NG296800, Pavir.7NG046700, Pavir.4NG170600, Pavir.J651100,
Pavir.8NG042400, Pavir.3KG034200, Pavir.3KG509200, Pavir.2KG382100, Pavir.4NG142300, Pavir.8NG173100, Pavir.9KG451600, Pavir.2KG361900, Pavir.5NG565800, Pavir.5KG158200, Pavir.1KG146400, Pavir.4NG286400, Pavir.5KG251500, Pavir.7KG292300, Pavir.3NG023600, Pavir.8NG031100, Pavir.5KG048400, Pavir.6NG009100, Pavir.9NG742700, Pavir.7NG175300, Pavir.4NG342100, Pavir.J631500, Pavir.6KG347200, Pavir.J057100, Pavir.2NG642900,
Pavir.3KG142200, Pavir.7NG063000, Pavir.3KG570900, Pavir.1KG170800, Pavir.J547900, Pavir.2KG146100, Pavir.1KG480800, Pavir.5KG460300, Pavir.3KG282600, Pavir.7KG344400, Pavir.2NG552900, Pavir.6KG004100, Pavir.2KG151000, Pavir.5NG010800, Pavir.2NG329800, Pavir.1KG374800, Pavir.5NG439900, Pavir.8KG019800, Pavir.1NG181000, Pavir.5NG573600, Pavir.8NG193400, Pavir.2KG392200, Pavir.9NG852800, Pavir.7NG019000, Pavir.J517900,
Pavir.1NG103500, Pavir.3KG466800, Pavir.6KG028200, Pavir.5KG153200, Pavir.5NG049200, Pavir.5KG090100, Pavir.1NG365300, Pavir.3KG276800, Pavir.6KG189200, Pavir.1KG025600, Pavir.9KG016900, Pavir.7KG207200, Pavir.6KG087100, Pavir.5KG044800, Pavir.4KG190400, Pavir.1NG017800, Pavir.9KG104800, Pavir.2NG158900, Pavir.9KG569100, Pavir.5NG339200, Pavir.1NG340500, Pavir.8NG295500, Pavir.J353200, Pavir.1KG362000, Pavir.6KG243400,
Pavir.9NG197500, Pavir.J296400, Pavir.9NG639700, Pavir.8NG185300, Pavir.5NG174800, Pavir.8KG378500, Pavir.8NG315600, Pavir.3KG430000, Pavir.9KG131000, Pavir.4KG367400, Pavir.9NG212700, Pavir.1KG174100, Pavir.J178300, Pavir.7NG021100, Pavir.9NG298200, Pavir.1KG400300, Pavir.5KG401200, Pavir.4KG387900, Pavir.3NG263200, Pavir.3KG564600, Pavir.9KG248700, Pavir.8KG275400, Pavir.5KG259700, Pavir.5KG777700, Pavir.7KG397600,
Pavir.2NG221000, Pavir.8KG011700, Pavir.4KG305500, Pavir.3NG202800, Pavir.5KG073500, Pavir.1KG065800, Pavir.1KG206900, Pavir.4NG095500, Pavir.8KG259400, Pavir.2NG383600, Pavir.J258900, Pavir.2KG415300, Pavir.1NG047000, Pavir.5NG288600, Pavir.9KG615700, Pavir.1NG095800, Pavir.4NG076300, Pavir.3KG126300, Pavir.1NG218700, Pavir.9KG451500, Pavir.7KG214300, Pavir.1NG090400, Pavir.9NG423400, Pavir.6NG085600, Pavir.2KG371100,
Pavir.2NG624800, Pavir.2NG493600, Pavir.2NG013200, Pavir.6NG081500, Pavir.3NG083300, Pavir.3NG271400, Pavir.8NG096800, Pavir.3NG169200, Pavir.2NG579300, Pavir.7NG187600, Pavir.9NG472100, Pavir.7KG148100, Pavir.8KG298400, Pavir.4NG018100, Pavir.4KG210200, Pavir.3KG461100, Pavir.4KG107300, Pavir.5NG623000, Pavir.7NG334800, Pavir.2NG263400, Pavir.7NG071800, Pavir.4NG130900, Pavir.8KG152000, Pavir.2KG206600, Pavir.7KG066700,
Pavir.3NG238400, Pavir.3KG004300, Pavir.3NG243700, Pavir.4KG095700, Pavir.7KG055400, Pavir.2KG523600, Pavir.4KG275900, Pavir.9KG594200, Pavir.3KG517500, Pavir.4KG270100, Pavir.6KG329100, Pavir.8NG180400, Pavir.9NG217400, Pavir.J362000, Pavir.1KG527100, Pavir.J241800, Pavir.8NG342700, Pavir.3KG462600, Pavir.4KG219100, Pavir.8NG000900, Pavir.4KG085600, Pavir.2NG294900, Pavir.9NG486700, Pavir.3NG091100, Pavir.2KG100000,
Pavir.9NG492800, Pavir.1KG041700, Pavir.8NG115600, Pavir.J658900, Pavir.1NG377600, Pavir.1KG170500, Pavir.6NG135800, Pavir.8NG348600, Pavir.2NG534900, Pavir.1NG158500, Pavir.8NG319900, Pavir.9KG217100, Pavir.1KG095300, Pavir.2KG030600, Pavir.7KG010200, Pavir.9KG103600, Pavir.3KG293600, Pavir.5NG439200, Pavir.5NG427400, Pavir.2NG636300, Pavir.1NG299600, Pavir.4KG177900, Pavir.7NG273300, Pavir.5KG428300, Pavir.5KG665300,
Pavir.2NG440400, Pavir.J181200, Pavir.4NG206600, Pavir.5NG341000, Pavir.1KG402000, Pavir.1KG391100, Pavir.6NG304800, Pavir.8KG394900, Pavir.6NG139500, Pavir.1KG194800, Pavir.5NG392300, Pavir.5NG248700, Pavir.1KG334400, Pavir.1KG210700, Pavir.3KG042500, Pavir.2NG317100, Pavir.2KG329900, Pavir.7NG025100, Pavir.7NG153900, Pavir.9KG122200, Pavir.6KG356400, Pavir.5NG387400, Pavir.1NG188000, Pavir.3KG099300, Pavir.3NG158100,
Pavir.7NG326500, Pavir.7NG041200, Pavir.9KG570300, Pavir.3NG219900, Pavir.9NG085000, Pavir.7NG132000, Pavir.9KG134600, Pavir.8NG241900, Pavir.8KG048700, Pavir.6KG325200, Pavir.9NG400000, Pavir.5NG407900, Pavir.1KG455700, Pavir.5KG542500, Pavir.3KG258800, Pavir.1NG195200, Pavir.4KG274500, Pavir.J205100, Pavir.1NG501800, Pavir.9NG500200, Pavir.3NG249100, Pavir.8NG273100, Pavir.9KG301500, Pavir.3NG230600, Pavir.3KG121400,
Pavir.1KG086200, Pavir.8NG333500, Pavir.3KG166800, Pavir.3KG501500, Pavir.5NG369300, Pavir.2KG543400, Pavir.8NG008300, Pavir.2NG462800, Pavir.7KG373900, Pavir.2KG232600, Pavir.9KG394200, Pavir.2KG135300, Pavir.9NG251800, Pavir.6KG000200, Pavir.7NG220500, Pavir.9KG402100, Pavir.6NG357200, Pavir.4KG220700, Pavir.7NG036000, Pavir.4NG001000, Pavir.9KG450800, Pavir.4KG027700, Pavir.2KG206700, Pavir.2NG156000, Pavir.J341700,
Pavir.5KG689200, Pavir.2NG585700, Pavir.9NG748000, Pavir.1NG484000, Pavir.5NG332700, Pavir.3NG323400, Pavir.9KG149800, Pavir.9KG048300, Pavir.2NG160800, Pavir.9NG618300, Pavir.5NG533300, Pavir.9NG296000, Pavir.2NG100700, Pavir.9NG578100, Pavir.5NG307400, Pavir.5NG297900, Pavir.6NG150200, Pavir.3KG501600, Pavir.9NG703000, Pavir.1NG067500, Pavir.9NG167900, Pavir.5KG142800, Pavir.1KG327300, Pavir.5KG370200, Pavir.2NG225000,
Pavir.4NG310500, Pavir.8NG156800, Pavir.4NG210400, Pavir.9KG274900, Pavir.2KG142100, Pavir.3KG012900, Pavir.5NG596100, Pavir.4KG402100, Pavir.7NG033700, Pavir.1NG114200, Pavir.3KG403900, Pavir.4NG067400, Pavir.2KG133600, Pavir.4NG304300, Pavir.2KG078500, Pavir.4KG394400, Pavir.5NG008400, Pavir.8KG342500, Pavir.6NG262800, Pavir.8NG239300, Pavir.5KG346800, Pavir.4NG071500, Pavir.1NG269600, Pavir.4KG244100, Pavir.6KG072600,
Pavir.2NG184000, Pavir.J416000, Pavir.J118400, Pavir.1NG495500, Pavir.5NG309500, Pavir.9NG727500, Pavir.9NG257300, Pavir.J607900, Pavir.1NG073300, Pavir.9NG508900, Pavir.4KG377600, Pavir.6KG053900, Pavir.6NG151100, Pavir.2NG580900, Pavir.3KG257700, Pavir.4KG259600, Pavir.6KG297500, Pavir.2KG212000, Pavir.9NG525900, Pavir.1KG021900, Pavir.3NG064500, Pavir.J252000, Pavir.6NG296000, Pavir.8KG206300, Pavir.6NG032900,
Pavir.1NG254900, Pavir.5KG559400, Pavir.9KG149200, Pavir.8KG150300, Pavir.6NG139600, Pavir.5NG065800, Pavir.3KG455700, Pavir.5KG237200, Pavir.7KG019000, Pavir.2NG158800, Pavir.8NG182000, Pavir.7NG358500, Pavir.7KG315700, Pavir.5KG737200, Pavir.5KG297500, Pavir.J106400, Pavir.6KG390300, Pavir.3NG048700, Pavir.7NG056800, Pavir.5KG450400, Pavir.9KG219000, Pavir.5KG518100, Pavir.5NG158000, Pavir.1KG352500, Pavir.3KG056100,
Pavir.9KG360800, Pavir.5NG210900, Pavir.4NG055600, Pavir.1KG328300, Pavir.3KG276900, Pavir.5KG134500, Pavir.7KG191900, Pavir.7NG005500, Pavir.J755600, Pavir.4NG091700, Pavir.1KG530100, Pavir.2NG077900, Pavir.9KG030500, Pavir.8NG268100, Pavir.3NG108700, Pavir.6NG038100, Pavir.1NG263100, Pavir.J203400, Pavir.4NG068600, Pavir.1KG134400, Pavir.4KG156600, Pavir.4NG219100, Pavir.5KG597900, Pavir.6KG417800, Pavir.9KG224600,
Pavir.5KG369200, Pavir.8NG286300, Pavir.8NG134000, Pavir.2NG130100, Pavir.6NG072200, Pavir.7KG131600, Pavir.6NG323700, Pavir.5KG653200, Pavir.6NG332600, Pavir.2KG564000, Pavir.J466500, Pavir.4NG072000, Pavir.4NG040000, Pavir.2KG449500, Pavir.1NG096900, Pavir.5KG711600, Pavir.7NG288700, Pavir.1NG313000, Pavir.1KG461000, Pavir.8NG347900, Pavir.9KG211900, Pavir.1KG156800, Pavir.7NG293300, Pavir.6NG270700, Pavir.4KG027600,
Pavir.4KG293200, Pavir.2KG473700, Pavir.8KG075000, Pavir.3NG081200, Pavir.6NG218100, Pavir.5KG037200, Pavir.8NG317700, Pavir.1KG136100, Pavir.5KG322600, Pavir.8NG122300, Pavir.3KG498100, Pavir.2KG465900, Pavir.5KG333900, Pavir.J740100, Pavir.2NG519600, Pavir.9KG467300, Pavir.J176700, Pavir.5KG361800, Pavir.6NG054400, Pavir.5NG075600, Pavir.1KG509900, Pavir.9NG696700, Pavir.3KG485700, Pavir.J512100, Pavir.9KG137900,
Pavir.5KG580600, Pavir.9NG266800, Pavir.2KG101600, Pavir.8KG320400, Pavir.4NG127400, Pavir.3NG172400, Pavir.4KG013800, Pavir.2KG382200, Pavir.5NG269100, Pavir.7KG148400, Pavir.8KG142900, Pavir.5NG626400, Pavir.9KG134800, Pavir.2KG335200, Pavir.4NG102900, Pavir.5KG682300, Pavir.7NG235300, Pavir.5KG670900, Pavir.7NG099800, Pavir.5KG380200, Pavir.9NG430000, Pavir.9NG226800, Pavir.2KG576500, Pavir.2NG539200, Pavir.1KG104000,
Pavir.1NG030000, Pavir.9NG197300, Pavir.3NG272000, Pavir.5NG550600, Pavir.J446000, Pavir.5NG475900, Pavir.3KG076500, Pavir.1KG532300, Pavir.6KG203300, Pavir.4KG078000, Pavir.3KG346300, Pavir.5KG197500, Pavir.6NG235800, Pavir.7NG048400, Pavir.5KG518300, Pavir.5NG270700, Pavir.J079900, Pavir.9NG481700, Pavir.1NG012800, Pavir.3KG031000, Pavir.7KG198400, Pavir.6KG139800, Pavir.5KG066300, Pavir.3KG533800, Pavir.9KG454800,
Pavir.J170300, Pavir.9NG066400, Pavir.3NG262200, Pavir.9NG079100, Pavir.3KG558800, Pavir.6KG223500, Pavir.7KG392300, Pavir.3KG487200, Pavir.2NG066800, Pavir.4NG246200, Pavir.6NG124300, Pavir.J082800, Pavir.1KG509400, Pavir.J658700, Pavir.2NG152400, Pavir.5KG140700, Pavir.7NG150500, Pavir.3KG532700, Pavir.5NG629500, Pavir.7KG339700, Pavir.5NG143000, Pavir.8KG328000, Pavir.6KG279400, Pavir.9NG665200, Pavir.5KG248600,
Pavir.2KG272800, Pavir.6KG064300, Pavir.7KG060000, Pavir.3NG089800, Pavir.9NG200800, Pavir.3KG225400, Pavir.5NG474600, Pavir.8KG252800, Pavir.1NG208900, Pavir.5NG328900, Pavir.7NG375400, Pavir.5NG549300, Pavir.1KG458800, Pavir.2KG318200, Pavir.9NG727800, Pavir.1KG307200, Pavir.1KG032500, Pavir.5KG099200, Pavir.3KG258300, Pavir.7KG123700, Pavir.9KG080700, Pavir.2NG246400, Pavir.3NG207200, Pavir.7NG198100, Pavir.6NG269500,
Pavir.4KG377500, Pavir.8NG187800, Pavir.6NG243100, Pavir.3NG315800, Pavir.5KG045300, Pavir.6KG337400, Pavir.6NG350100, Pavir.1KG143500, Pavir.9NG505900, Pavir.9KG434200, Pavir.1KG263400, Pavir.7KG146500, Pavir.1NG318800, Pavir.8KG118200, Pavir.5KG328200, Pavir.2NG215900, Pavir.2NG238200, Pavir.3KG109900, Pavir.4NG020200, Pavir.6KG358700, Pavir.1KG265100, Pavir.1KG319200, Pavir.5NG149700, Pavir.3KG337900, Pavir.9NG683600,
Pavir.5NG407800, Pavir.J132700, Pavir.2KG529100, Pavir.5KG230100, Pavir.6NG065300, Pavir.9NG198600, Pavir.9NG227400, Pavir.J464300, Pavir.1KG020900, Pavir.9NG083200, Pavir.1KG537300, Pavir.2NG116300, Pavir.9NG686500, Pavir.5NG233900, Pavir.3NG008000, Pavir.2NG491600, Pavir.5NG464100, Pavir.4NG028600, Pavir.J437700, Pavir.J057000, Pavir.3NG218500, Pavir.J404500, Pavir.2KG007600, Pavir.5KG427300, Pavir.4KG153100,
Pavir.7KG066600, Pavir.7NG110400, Pavir.4KG201400, Pavir.J191700, Pavir.2NG453600, Pavir.6KG167800, Pavir.J510700, Pavir.4NG037200, Pavir.7NG121400, Pavir.4NG286600, Pavir.9NG168500, Pavir.2KG383200, Pavir.2NG075400, Pavir.5KG641200, Pavir.4NG091100, Pavir.4KG394600, Pavir.9KG282400, Pavir.6KG210100, Pavir.1KG093900, Pavir.J116700, Pavir.7NG129100, Pavir.4KG409600, Pavir.1NG397500, Pavir.2NG439600, Pavir.3KG497200,
Pavir.9KG293200, Pavir.2KG136000, Pavir.9KG211200, Pavir.1KG454100, Pavir.6KG207800, Pavir.2NG225100, Pavir.9NG091300, Pavir.9KG287100, Pavir.4KG072100, Pavir.J468500, Pavir.9KG232800, Pavir.2NG631100, Pavir.5NG045000, Pavir.1KG490300, Pavir.5KG291000, Pavir.4KG313000, Pavir.9KG389200, Pavir.2NG082800, Pavir.3NG029700, Pavir.7NG222100, Pavir.5KG596300, Pavir.J449400, Pavir.5NG132100, Pavir.8KG265100, Pavir.9NG744500,
Pavir.2KG290800, Pavir.7KG059400, Pavir.1NG213900, Pavir.J334300, Pavir.9NG160500, Pavir.1NG416800, Pavir.5NG472900, Pavir.1NG434400, Pavir.6NG348200, Pavir.1NG031800, Pavir.5NG281700, Pavir.3KG401700, Pavir.8KG239600, Pavir.1NG216500, Pavir.9NG471100, Pavir.3KG556400, Pavir.9KG092100, Pavir.9KG095300, Pavir.6KG324700, Pavir.7NG117400, Pavir.J205000, Pavir.5NG105000, Pavir.4NG042800, Pavir.5KG452200, Pavir.4KG008000,
Pavir.5KG741400, Pavir.9KG421300, Pavir.4KG091700, Pavir.6NG227700, Pavir.4NG008400, Pavir.7KG376300, Pavir.8NG347600, Pavir.5KG245700, Pavir.5KG473400, Pavir.4KG121100, Pavir.1KG416800, Pavir.5KG776100, Pavir.J350200, Pavir.3KG552100, Pavir.5KG134800, Pavir.1KG255800, Pavir.1NG119100, Pavir.6KG138600, Pavir.5NG458300, Pavir.7KG014200, Pavir.1KG314300, Pavir.7NG328200, Pavir.2NG280100, Pavir.9NG511400, Pavir.1KG156900,
Pavir.5KG166000, Pavir.7NG018800, Pavir.4KG231300, Pavir.8NG238200, Pavir.5NG448100, Pavir.5KG114900, Pavir.1KG514600, Pavir.9KG023000, Pavir.1NG083500, Pavir.5NG306800, Pavir.5NG049300, Pavir.8KG085900, Pavir.3KG567600, Pavir.9KG447800, Pavir.9KG390400, Pavir.2NG599000, Pavir.7NG099000, Pavir.J109400, Pavir.5KG006500, Pavir.J582100, Pavir.9KG377800, Pavir.2NG554300, Pavir.6NG280400, Pavir.8KG007200, Pavir.8NG335200,
Pavir.1KG032900, Pavir.7NG172700, Pavir.9NG001000, Pavir.9KG009300, Pavir.2NG463200, Pavir.2KG197900, Pavir.5KG583500, Pavir.1KG139100, Pavir.5KG156700, Pavir.3NG131300, Pavir.7NG401200, Pavir.2KG294600, Pavir.1NG063900, Pavir.2NG390100, Pavir.2KG358300, Pavir.9NG650800, Pavir.4KG127100, Pavir.5KG542200, Pavir.7NG014900, Pavir.7KG000200, Pavir.9KG513300, Pavir.5NG224900, Pavir.1NG458300, Pavir.8NG196200, Pavir.9KG390300,
Pavir.2KG448400, Pavir.3KG566700, Pavir.2NG486800
